ARIH2: predicted functional interactions
Reactome functional interaction network. Organism: Homo sapiens.

- ARIH2 has a predicted functional interaction (classifier score) with ARIH1 (0.91), HSPA1L (0.89), RAB40B (0.89), RAB40C (0.89), TRIM21 (0.92), UBE2D1 (0.92), UBE2D4 (0.92), UBE2E1 (0.93), UBE2E3 (0.93), UBE2L3 (0.95), UBE2L6 (0.91).